Organism: Bartonella grahamii as4aup. Proteins placed by automatic annotation (unreviewed entries).

Sub-pathway: phenylpyruvate from prephenate
Step 1 of 1: prephenate dehydratase (EC 4.2.1.51). Genes: pheA (Bgr_02440, C6ABP4)
  prephenate + H(+) = 3-phenylpyruvate + CO2 + H2O [RHEA:21648]

Pathway: L-phenylalanine biosynthesis (amino-acid biosynthesis) in Bartonella grahamii as4aup.
